A KEGG organism pathway
Organism: Virgibacillus sp. 6R (Prokaryotes > Bacteria > Bacilli > Virgibacillus)
Genes are placed on KEGG's reference pathway by orthology. The organism may not use every step.

Interactions and regulation (reference wiring, genes placed by orthology):
BKP57_08385 [spo0F] activates BKP57_00635 [spo0A] by phosphorylation.
BKP57_01570 [spo0B] activates BKP57_00635 [spo0A] by phosphorylation.
BKP57_05850 [nisK] activates BKP57_05855 [nisR] by phosphorylation.
BKP57_05855 [nisR] induces expression of BKP57_05850 [nisK], BKP57_05855 [nisR], BKP57_05870 [nisF], BKP57_05865 [nisE] and BKP57_05860 [nisG].

Genes:
BKP57_20325: RNA chaperone Hfq [K03666]
BKP57_14290: anthranilate synthase component I [K01657; EC 4.1.3.27]
BKP57_14285: aminodeoxychorismate/anthranilate synthase component II [K01658; EC 4.1.3.27]
BKP57_05790: amino acid permease [K20265]
BKP57_06140: hypothetical protein [K01999]
BKP57_02300: long-chain fatty acid--CoA ligase [K01897; EC 6.2.1.3]
BKP57_03785: long-chain fatty acid--CoA ligase [K01897; EC 6.2.1.3]
BKP57_13630: GTP cyclohydrolase [K01497; EC 3.5.4.25]
BKP57_13625: riboflavin biosynthesis protein RibD [K11752; EC 3.5.4.26, 1.1.1.193]
BKP57_06810: peptide ABC transporter substrate-binding protein [K02035]
BKP57_06970: glutathione ABC transporter substrate-binding protein [K02035]
BKP57_06995: glutathione ABC transporter substrate-binding protein [K02035]
BKP57_10750: oligopeptide ABC transporter substrate-binding protein [K02035]
BKP57_13935: ABC transporter substrate-binding protein [K02035]
BKP57_16570: ABC transporter substrate-binding protein [K02035]
BKP57_16870: oligopeptide ABC transporter substrate-binding protein [K02035]
BKP57_06815: peptide permease [K02033]
BKP57_06980: peptide ABC transporter permease [K02033]
BKP57_10745: peptide ABC transporter permease [K02033]
BKP57_13945: peptide ABC transporter permease [K02033]
BKP57_16575: peptide ABC transporter permease [K02033]
BKP57_16860: peptide ABC transporter permease [K02033]
BKP57_06820: peptide ABC transporter permease [K02034]
BKP57_06975: diguanylate cyclase [K02034]
BKP57_10740: peptide ABC transporter permease [K02034]
BKP57_13950: peptide ABC transporter permease [K02034]
BKP57_16580: peptide ABC transporter permease [K02034]
BKP57_16865: peptide ABC transporter permease [K02034]
BKP57_06800: peptide ABC transporter ATP-binding protein [K02031]
BKP57_06985: peptide ABC transporter ATP-binding protein [K02031]
BKP57_10760: peptide ABC transporter ATP-binding protein [K02031]
BKP57_13925: peptide ABC transporter ATP-binding protein [K02031]
BKP57_16585: peptide ABC transporter ATP-binding protein [K02031]
BKP57_16850: dipeptide/oligopeptide/nickel ABC transporter ATP-binding protein [K02031]
BKP57_06805: peptide ABC transporter substrate-binding protein [K02032]
BKP57_06990: peptide ABC transporter ATP-binding protein [K02032]
BKP57_08180: oligopeptide ABC transporter ATP-binding protein OppF [K02032]
BKP57_10755: peptide ABC transporter substrate-binding protein [K02032]
BKP57_13930: dipeptide/oligopeptide/nickel ABC transporter ATP-binding protein [K02032]
BKP57_16855: ABC transporter ATP-binding protein [K02032]
BKP57_10480: OxaA precursor [K03217]
BKP57_13020: OxaA precursor [K03217]
BKP57_03780: competence protein [K02250]
BKP57_08120: competence protein [K02250]
BKP57_01480: protein translocase subunit SecDF [K12257]
BKP57_11285: preprotein translocase subunit SecE [K03073]
BKP57_17975: preprotein translocase subunit SecG [K03075]
BKP57_11460: preprotein translocase subunit SecY [K03076]
BKP57_01505: preprotein translocase subunit YajC [K03210]
BKP57_17540: preprotein translocase subunit SecA [K03070; EC 7.4.2.8]
BKP57_19770: signal recognition particle-docking protein FtsY [K03110]
BKP57_19780: signal recognition particle protein [K03106; EC 3.6.5.4]
BKP57_17445: DNA-binding response regulator [K07692]
BKP57_08385: hypothetical protein [K02490]
BKP57_01570: hypothetical protein [K06375; EC 2.7.-.-]
BKP57_00635: sporulation transcription factor Spo0A [K07699]
BKP57_05950: transcriptional regulator [K20480]
BKP57_10145: hypothetical protein [K20480]
BKP57_20880: hypothetical protein [K20480]
BKP57_05850: hypothetical protein [K20487; EC 2.7.13.3]
BKP57_05855: hypothetical protein [K20488]
BKP57_05870: lantibiotic ABC transporter ATP-binding protein [K20490]
BKP57_05865: hypothetical protein [K20491]
BKP57_05860: hypothetical protein [K20492]

The pathway described above: Quorum sensing - Virgibacillus sp. 6R
KEGG pathway vig02024
Class: Cellular Processes > Cellular community - prokaryotes
